Lipid metabolism > glycerolipid biosynthesis > diacylglycerol > phosphatidate phosphatase (LPP-beta)
Allium sativum, MapMan bin assignment (PLAZA 5.0)

Identifier: 5.2.2.2
Parent bin: Lipid metabolism > glycerolipid biosynthesis > diacylglycerol

Genes assigned to this bin (2):
- Asa1G04451
- Asa8G01365
